Photosynthesis > photorespiration > glycine decarboxylase complex > dihydrolipoyl dehydrogenase component L-protein
Lonicera japonica, MapMan bin assignment (PLAZA 5.0)

Identifier: 1.3.4.3
Parent bin: Photosynthesis > photorespiration > glycine decarboxylase complex

Genes assigned to this bin (1):
- Lj6A697T24
